EMBL GEMs Skermania piniformis NBRC 15059: Polyprenyl Metabolism
Organism: Skermania piniformis NBRC 15059
4 reactions and 1 gene.
The model file names no subsystems; reactions are grouped by the subsystem or pathway that their identifiers have in BiGG, VMH, KEGG or MetaCyc, so a group may be only a fragment of its pathway.

1. DCPDPS
   Farnesyl diphosphate + 7 Isopentenyl diphosphate -> 7 Diphosphate + (E,E,E,E,E,E,E,Z,Z) Decaprenyl diphosphate  (cytosol)

2. UDPDPS2
   Isopentenyl diphosphate + (E,E,E,E,E,E,E,Z,Z) Decaprenyl diphosphate -> Diphosphate + Undecaprenyl diphosphate  (cytosol)
   Genes: WP_083529959.1

3. Decaprenyl synthase, EC 2.5.1.91
   Farnesyl diphosphate + 7 Isopentenyl diphosphate -> 7 Diphosphate + All trans Decaprenyl diphosphate  (cytosol)

4. Undecaprenyl-diphosphate synthase
   Isopentenyl diphosphate + All trans Decaprenyl diphosphate -> Diphosphate + Undecaprenyl diphosphate  (cytosol)
   Genes: WP_083529959.1